Target: SPART
Organism: Homo sapiens
Evidence: text mining, prediction, high-throughput screens or automatic expansion of pathway diagrams; not curated as such by hand
Identifier: Q8N0X7
Protein name: Spartin

Text-mined or predicted regulation:
- GLI2 (Transcription activator GLI2) induces transcription of SPART [TFactS, DoRothEA confidence D; PMID 14691458]
- Transcription factors without a cited paper, each regulates transcription of SPART: CEBPA, HNF4A, SPI1 [PAZAR, DoRothEA confidence D]; CTCF [ENCODE-proximal, PAZAR, DoRothEA confidence D]; FOXA1 [HOCOMOCO, PAZAR, DoRothEA confidence C]; MITF [ARACNe-GTEx, HOCOMOCO, PAZAR, DoRothEA confidence B]; TEAD2 [ReMap, DoRothEA confidence D]